1-deoxy-D-xylulose 5-phosphate biosynthesis in Castanea mollissima

Class: Metabolic intermediate biosynthesis. Proteins placed by automatic annotation (unreviewed entries).

Sub-pathway: 1-deoxy-D-xylulose 5-phosphate from D-glyceraldehyde 3-phosphate and pyruvate
Step 1 of 1: 1-deoxy-D-xylulose-5-phosphate synthase (EC 2.2.1.7). Genes: CMV_017663 (A0A8J4R1D6), CMV_010024 (A0A8J4R8S9), CMV_012479 (A0A8J4RA97), CMV_010023 (A0A8J4VY57)
  D-glyceraldehyde 3-phosphate + pyruvate + H(+) = 1-deoxy-D-xylulose 5-phosphate + CO2 [RHEA:12605]

Not placed at a step:
Other members. Genes: CMV_026138 (A0A8J4QDN9)
